Organism: Zygosaccharomyces rouxii. Proteins placed by automatic annotation (unreviewed entries).

Member: tRNA (guanine(46)-N(7))-methyltransferase (EC 2.1.1.33). Genes: TRM8 (ZYRO0A09922g, C5DQA4)
  guanosine(46) in tRNA + S-adenosyl-L-methionine = N(7)-methylguanosine(46) in tRNA + S-adenosyl-L-homocysteine [RHEA:42708]
Other members. Genes: ZYRO0F14146g (C5DYM1)

Pathway: N(7)-methylguanine-tRNA biosynthesis (trna modification) in Zygosaccharomyces rouxii.
